Fatty acid beta-oxidation in Muricoccus roseus

Class: Lipid metabolism. Proteins placed by automatic annotation (unreviewed entries).

Member: 3-hydroxyacyl-CoA dehydrogenase (EC 1.1.1.35). Genes: SAMN02745194_01903 (A0A1M6H2I4)
  a (3S)-3-hydroxyacyl-CoA + NAD(+) = a 3-oxoacyl-CoA + NADH + H(+) [RHEA:22432]
